A KEGG organism pathway
Organism: Streptomyces leeuwenhoekii (Prokaryotes > Bacteria > Actinomycetota > Streptomyces)
Genes are placed on KEGG's reference pathway by orthology. The organism may not use every step.

Reaction sequence 1 (genes listed for only part of it)
1) Phosphoenolpyruvate + D-Erythrose 4-phosphate => 2-Dehydro-3-deoxy-D-arabino-heptonate 7-phosphate. Phosphoenolpyruvate + D-Erythrose 4-phosphate + H2O <=> 2-Dehydro-3-deoxy-D-arabino-heptonate 7-phosphate + Orthophosphate (R01826, EC 2.5.1.54). Catalysed by 3-deoxy-7-phosphoheptulonate synthase: sle_50220, sle_01610.
2) 2-Dehydro-3-deoxy-D-arabino-heptonate 7-phosphate => 3-Dehydroquinate. 2-Dehydro-3-deoxy-D-arabino-heptonate 7-phosphate <=> 3-Dehydroquinate + Orthophosphate (R03083, EC 4.2.3.4). Catalysed by 3-dehydroquinate synthase: sle_56150.
3) 3-Dehydroquinate <=> 3-Dehydroshikimate. 3-Dehydroquinate <=> 3-Dehydroshikimate + H2O (R03084, EC 4.2.1.10). Catalysed by 3-dehydroquinate dehydratase II: sle_51800.
4) 3-Dehydroshikimate <=> Shikimate. Reaction R02413. No gene is listed for this step.
5) Shikimate => Shikimate 3-phosphate. ATP + Shikimate <=> ADP + Shikimate 3-phosphate (R02412, EC 2.7.1.71). Catalysed by shikimate kinase: sle_56140.
6) Shikimate 3-phosphate <=> 5-O-(1-Carboxyvinyl)-3-phosphoshikimate. Phosphoenolpyruvate + Shikimate 3-phosphate <=> Orthophosphate + 5-O-(1-Carboxyvinyl)-3-phosphoshikimate (R03460, EC 2.5.1.19). Catalysed by 3-phosphoshikimate 1-carboxyvinyltransferase: sle_25280.
7) 5-O-(1-Carboxyvinyl)-3-phosphoshikimate => Chorismate. 5-O-(1-Carboxyvinyl)-3-phosphoshikimate <=> Chorismate + Orthophosphate (R01714, EC 4.2.3.5). Catalysed by chorismate synthase: sle_56130.

Reaction sequence 2
1) Chorismate => Anthranilate. Chorismate + Ammonia <=> Anthranilate + Pyruvate + H2O (R00985, EC 4.1.3.27). Catalysed by anthranilate synthase component I: sle_50970. Alternatively: Chorismate + L-Glutamine <=> Anthranilate + Pyruvate + L-Glutamate (R00986, EC 4.1.3.27). Catalysed by anthranilate synthase component I: sle_50970.
2) Anthranilate <=> N-(5-Phospho-D-ribosyl)anthranilate. N-(5-Phospho-D-ribosyl)anthranilate + Diphosphate <=> Anthranilate + 5-Phospho-alpha-D-ribose 1-diphosphate (R01073, EC 2.4.2.18). Catalysed by anthranilate phosphoribosyltransferase: sle_49920, sle_16060.
3) N-(5-Phospho-D-ribosyl)anthranilate <=> 1-(2-Carboxyphenylamino)-1-deoxy-D-ribulose 5-phosphate (R03509, EC 5.3.1.24). Catalysed by phosphoribosyl isomerase A: sle_50920.
4) 1-(2-Carboxyphenylamino)-1-deoxy-D-ribulose 5-phosphate <=> Indoleglycerol phosphate. 1-(2-Carboxyphenylamino)-1-deoxy-D-ribulose 5-phosphate <=> Indoleglycerol phosphate + CO2 + H2O (R03508, EC 4.1.1.48). Catalysed by indole-3-glycerol phosphate synthase: sle_51010.
5) Indoleglycerol phosphate <=> L-Tryptophan. L-Serine + Indoleglycerol phosphate <=> L-Tryptophan + D-Glyceraldehyde 3-phosphate + H2O (R02722, EC 4.2.1.20). Catalysed by tryptophan synthase alpha chain: sle_51030; tryptophan synthase beta chain: sle_51020.

Reaction sequence 3
1) Chorismate <=> Prephenate (R01715, EC 5.4.99.5). Catalysed by chorismate mutase: sle_51180; chorismate mutase: sle_28900; chorismate mutase: sle_53690.
2) Prephenate => Phenylpyruvate. Prephenate <=> Phenylpyruvate + H2O + CO2 (R01373, EC 4.2.1.51). Catalysed by prephenate dehydratase: sle_36650.
3) Phenylpyruvate <=> L-Phenylalanine. L-Phenylalanine + 2-Oxoglutarate <=> Phenylpyruvate + L-Glutamate (R00694, EC 2.6.1.1, 2.6.1.9). Catalysed by aspartate aminotransferase: sle_29920; histidinol-phosphate aminotransferase: sle_52740, sle_36490, sle_50880.

Reaction sequence 4
1) Chorismate <=> Prephenate. Reaction R01715 (sle_51180, sle_28900, sle_53690), as in step 1 of reaction sequence 3.
2) Prephenate <=> 3-(4-Hydroxyphenyl)pyruvate. Prephenate + NAD+ <=> 3-(4-Hydroxyphenyl)pyruvate + CO2 + NADH + H+ (R01728, EC 1.3.1.12). Catalysed by prephenate dehydrogenase: sle_53700.
3) 3-(4-Hydroxyphenyl)pyruvate <=> L-Tyrosine. L-Tyrosine + 2-Oxoglutarate <=> 3-(4-Hydroxyphenyl)pyruvate + L-Glutamate (R00734, EC 2.6.1.1, 2.6.1.9). Catalysed by aspartate aminotransferase: sle_29920; histidinol-phosphate aminotransferase: sle_52740, sle_36490, sle_50880.

Further reactions
- L-Arogenate => L-Phenylalanine. L-Arogenate <=> L-Phenylalanine + H2O + CO2 (R00691, EC 4.2.1.51). Catalysed by prephenate dehydratase: sle_36650.
- Shikimate <=> 3-Dehydroshikimate. Shikimate + NAD+ <=> 3-Dehydroshikimate + NADH + H+ (R06847, EC 1.1.1.24). Catalysed by quinate/shikimate dehydrogenase (NAD+): sle_11670.
- Indoleglycerol phosphate <=> Indole. Indoleglycerol phosphate <=> Indole + D-Glyceraldehyde 3-phosphate (R02340, EC 4.2.1.20). Catalysed by tryptophan synthase alpha chain: sle_51030; tryptophan synthase beta chain: sle_51020.
- Indole => L-Tryptophan. L-Serine + Indole <=> L-Tryptophan + H2O (R00674, EC 4.2.1.20). Catalysed by tryptophan synthase alpha chain: sle_51030; tryptophan synthase beta chain: sle_51020.
- Quinate <=> 3-Dehydroquinate. Quinate + NAD+ <=> 3-Dehydroquinate + NADH + H+ (R01872, EC 1.1.1.24). Catalysed by quinate/shikimate dehydrogenase (NAD+): sle_11670.

This pathway is Phenylalanine, tyrosine and tryptophan biosynthesis - Streptomyces leeuwenhoekii.
KEGG pathway sle00400
Class: Metabolism > Amino acid metabolism
